Receptor: C1QBP
Organism: Bos taurus
Protein name: Complement component 1 Q subcomponent-binding protein, mitochondrial

Ligands in cell-cell communication lists:
VTN: listed by ConnectomeDB2025; inferred from the human pair; PMID 8900153